tetrahydrofolate biosynthesis II

Organism: Zea mays Oh7B
Source: MaizeGDB_E2P2_Oh7B E2P2 pathway table (computationally predicted pathway/genome database)

Identifier: PWY-3742
Pathway class: Folate Biosynthesis
Evidence in the reference record: computational

Summary (from the reference record of this pathway):
General information: Tetrahydrofolate (vitamin B9) and its derivatives, commonly termed folates, are vital cofactors for enzymes mediating one-carbon-transfer reactions [PMID 9190084] [PMID 10785666]. Folates are involved in a wide range of key metabolic functions including the biosynthesis of methionine, purines, thymidylate and panthotenate. In plants folates are also involved in photorespiration, amino acid metabolism and chloroplastic protein biosynthesis [PMID 11960743] [PMID 12644692]. The fluxes through C1 pathways mediated by folates are especially high for methylated compounds such as the secondary metabolites lignin, alkaloids and betaines and for primary metabolites such as choline, pectine and chlorophyll [PMID 11337394]. Although the biosynthetic steps in microbial folate biosynthesis essentially mirror the plant variant several differences are noteworthy. In contrast to the bacteria pathway (superpathway of tetrahydrofolate biosynthesis and salvage) which predominantly takes place in the cytosol, the plant variant of tetrahydrofolate biosynthesis is split between three subcellular compartments [PMID 11960743]. Several plant enzymes involved in the tetrahydrofolate biosynthesis differ from their microbial counterparts with regard to functionality, regulation and composition [PMID 9190084] [PMID 14745019] [PMID 15500462]. Plants prefer the polyglutamylated forms of folates (compare folate polyglutamylation, folate polyglutamylation II) since the turnover rate of those compounds is markedly increased [PMID 9190084] and meets the high demands for folates as observed in plants [PMID 11960743]. In addition the conjugated forms of folate facilitate the retention of the vitamin within the cell and its subcellular compartments [PMID 1916088]. Bacteria, fungi, and plants synthesize folates de novo, but humans are unable to synthesize folate and need a dietary supply. Lack of folate is the most serious vitamin deficiency decease for humans and results in reduced DNA synthesis and cell division rate. Folates are, to a varying degree, all unstable, due to the oxidative cleavage into pteridine and pPABA glutamate moieties which is additionally promoted by light. The high demand for folate in fundamental metabolic processes and their chemical susceptibility to oxygen and light may be part of the difficulties to prevent folate deficiency even in highly developed countries and has aroused intensive research to genetically engineer the folate biosynthetic pathway. Special information: Folates are tripartite molecules and are made up of pterin, p-aminobenzoate (pABA) and glutamate moieties. In plants the pterin moiety is formed from GTP in the cytosol, which couples to pABA (synthesized in plastids) in mitochondria followed by subsequent glutamylation and reduction steps which may take place in cytosol, mitochondria and plastids [PMID 11960743] [PMID 11752472]. The one-carbon units are either attached to the N-5 of the pterin moiety, to the N-10 of the pAPA moiety or are brigded in between those two (e.g. 5,10-methenyl or methylene-THF). Increased efforts in research to unravel the plant folate biosynthesis have recently resulted in the cloning of the missing plant enzymes - aminodeoxychorismate synthase (ADCS) [PMID 14745019], aminodeoxychorismate lyase (ADC lyase) [PMID 15500462] and dihydroneopterin aldolase (DHN aldolase) [PMID 15107504] [PMID 15165863]completing the enzymatic steps in folate biosynthesis. In the pABA branch a reaction unique to plants has been identified, which reversibly converts pABA to its glucose ester by a cytosolic glucosyltransferase. It has been shown that most of the pAPA in plants exists as glucose ester. Although the physiological function of this reaction remains to be elucidated the glucose ester was proposed to be involved in storage and transportation processes of pAPA [PMID 12668665]. The complete set of folate enzymes is only present in mitochondria. However, the recent discovery that folylpolyglutamate synthases are present in cytosol, mitochondria and plastids with each of them encoded by a different gene in Arabidopsis thaliana [PMID 11752472] points to the fact that at least parts of the pathway can be carried out independently in those compartments. Interestingly, the enzyme hydrolyzing the polyglutamylated folates (γ-glutamyl hydrolase) has been found to be an extracellular enzyme in plants [PMID 8912628]. Consequently, the transport and exact conversion of folates and their derivatives within the different cell compartments and their regulation pattern remains to be clarified before successfully attempting the endeavor to genetically engineer this pathway.

Reactions in order:
1. GTP + H2O => H+ + formate + 7,8-dihydroneopterin 3'-triphosphate (EC 3.5.4.16; GTP-CYCLOHYDRO-I-RXN)
   enzyme: GTP cyclohydrolase I, encoded by Zm00038ab069120, Zm00038ab443480
2. 7,8-dihydroneopterin 3'-triphosphate + H2O => H+ + 7,8-dihydroneopterin 3'-phosphate + diphosphate (EC 3.6.1.67; H2NEOPTERINP3PYROPHOSPHOHYDRO-RXN)
   no enzyme is linked to this step in the database
3. 7,8-dihydroneopterin 3'-phosphate + H2O => D-erythro-7,8-dihydroneopterin + phosphate (EC 3.6.1; DIHYDRONEOPTERIN-MONO-P-DEPHOS-RXN)
   no enzyme is linked to this step in the database
4. D-erythro-7,8-dihydroneopterin => glycolaldehyde + 6-(hydroxymethyl)-7,8-dihydropterin (EC 4.1.2.25; H2NEOPTERINALDOL-RXN)
   enzyme: dihydroneopterin aldolase, encoded by Zm00038ab040660, Zm00038ab040770
5. 6-(hydroxymethyl)-7,8-dihydropterin + ATP => H+ + (7,8-dihydropterin-6-yl)methyl diphosphate + AMP (EC 2.7.6.3; H2PTERIDINEPYROPHOSPHOKIN-RXN)
   enzyme: 2-amino-4-hydroxy-6-hydroxymethyldihydropteridine diphosphokinase, encoded by Zm00038ab327670
6. chorismate + L-glutamine => 4-amino-4-deoxychorismate + L-glutamate (EC 2.6.1.85; PABASYN-RXN)
   enzyme: aminodeoxychorismate synthase, encoded by Zm00038ab279380
7. 4-amino-4-deoxychorismate => H+ + 4-aminobenzoate + pyruvate (EC 4.1.3.38; ADCLY-RXN)
   enzyme: aminodeoxychorismate lyase, encoded by Zm00038ab121310, Zm00038ab198080, Zm00038ab242140
8. (7,8-dihydropterin-6-yl)methyl diphosphate + 4-aminobenzoate => 7,8-dihydropteroate + diphosphate (EC 2.5.1.15; H2PTEROATESYNTH-RXN)
   enzyme: dihydropteroate synthase, encoded by Zm00038ab327670
   follows step 5
9. L-glutamate + 7,8-dihydropteroate + ATP => H+ + 7,8-dihydrofolate monoglutamate + phosphate + ADP (EC 6.3.2.12; DIHYDROFOLATESYNTH-RXN)
   enzyme: dihydrofolate synthase, encoded by Zm00038ab139950, Zm00038ab385510, Zm00038ab385530
10. a 7,8-dihydrofolate + NADPH + H+ => a tetrahydrofolate + NADP+ (EC 1.5.1.3; DIHYDROFOLATEREDUCT-RXN)
   enzyme: dihydrofolate reductase, encoded by Zm00038ab083220, Zm00038ab114080, Zm00038ab115080, Zm00038ab172530, Zm00038ab182410, Zm00038ab338830
11. a tetrahydrofolate + L-glutamate + ATP => a tetrahydrofolate + ADP + phosphate (EC 6.3.2.17; FOLYLPOLYGLUTAMATESYNTH-RXN)
   enzyme: tetrahydrofolate synthase, encoded by Zm00038ab045710, Zm00038ab115270, Zm00038ab138050, Zm00038ab322640, Zm00038ab420990, Zm00038ab442070
12. 5,6,7,8-tetrahydrofolate + L-glutamate + ATP => 2 H+ + THF-L-glutamate + ADP + phosphate (EC 6.3.2.17; RXN-6102)
   enzyme: tetrahydrofolate synthase, encoded by Zm00038ab045710, Zm00038ab115270, Zm00038ab138050, Zm00038ab322640, Zm00038ab420990, Zm00038ab442070
   follows step 10
13. UDP-α-D-glucose + 4-aminobenzoate => p-aminobenzoate-β-D-glucopyranosyl ester + UDP (RXN-6142)
   no enzyme is linked to this step in the database
   follows step 7
14. a 5,10-methenyltetrahydrofolate + H2O <=> an N10-formyltetrahydrofolate + H+ (EC 3.5.4.9; METHENYLTHFCYCLOHYDRO-RXN)
   enzyme: methenyltetrahydrofolate cyclohydrolase, encoded by Zm00038ab100590, Zm00038ab211810, Zm00038ab362480
15. an N10-formyltetrahydrofolate + ADP + phosphate <=> a tetrahydrofolate + ATP + formate (EC 6.3.4.3; FORMATETHFLIG-RXN)
   enzyme: formate--tetrahydrofolate ligase, encoded by Zm00038ab322170

Genes (28): Zm00038ab069120, Zm00038ab443480, Zm00038ab040660, Zm00038ab040770, Zm00038ab327670, Zm00038ab279380, Zm00038ab121310, Zm00038ab198080, Zm00038ab242140, Zm00038ab139950, Zm00038ab385510, Zm00038ab385530, Zm00038ab083220, Zm00038ab114080, Zm00038ab115080, Zm00038ab172530, Zm00038ab182410, Zm00038ab338830, Zm00038ab045710, Zm00038ab115270, Zm00038ab138050, Zm00038ab322640, Zm00038ab420990, Zm00038ab442070, Zm00038ab100590, Zm00038ab211810, Zm00038ab362480, Zm00038ab322170
